Pag.A01G003912.6.v3.1
Organism: Populus alba x Populus glandulosa

Ligands in cell-cell communication lists:
Pag.B12G001249.1.v3.1: listed by PlantPhoneDB; from orthologs